Ribosome 50S subunit in Pseudonocardia autotrophica NBRC 12743

Genome GCF_003945385.1 (Actinomycetota); 33 of 33 orthologous groups present.

- RplA, Ribosomal protein L1 (COG0081): Pdca_RS29075 (WP_085912566.1, 241 aa)
- RplB, Ribosomal protein L2 (COG0090): Pdca_RS28910 (WP_085912594.1, 277 aa)
- RplC, Ribosomal protein L3 (COG0087): Pdca_RS28925 (WP_085912692.1, 223 aa)
- RplD, Ribosomal protein L4 (COG0088): Pdca_RS28920 (WP_085912592.1, 229 aa)
- RplE, Ribosomal protein L5 (COG0094): Pdca_RS28865 (WP_085912600.1, 187 aa)
- RplF, Ribosomal protein L6P/L9E (COG0097): Pdca_RS28850 (WP_085912601.1, 179 aa)
- RplI, Ribosomal protein L9 (COG0359): Pdca_RS33565 (WP_085915037.1, 148 aa)
- RplJ, Ribosomal protein L10 (COG0244): Pdca_RS28975 (WP_085912584.1, 186 aa)
- RplK, Ribosomal protein L11 (COG0080): Pdca_RS29080 (WP_085912565.1, 144 aa)
- RplL, Ribosomal protein L7/L12 (COG0222): Pdca_RS28970 (WP_085912585.1, 129 aa)
- RplM, Ribosomal protein L13 (COG0102): Pdca_RS28615 (WP_085912636.1, 147 aa)
- RplN, Ribosomal protein L14 (COG0093): Pdca_RS28875 (WP_068797776.1, 122 aa)
- RplO, Ribosomal protein L15 (COG0200): Pdca_RS28830 (WP_085912696.1, 146 aa)
- RplP, Ribosomal protein L16/L10AE (COG0197): Pdca_RS28890 (WP_085912597.1, 139 aa)
- RplQ, Ribosomal protein L17 (COG0203): Pdca_RS28765 (WP_085912612.1, 246 aa)
- RplR, Ribosomal protein L18 (COG0256): Pdca_RS28845 (WP_269462822.1, 137 aa)
- RplS, Ribosomal protein L19 (COG0335): Pdca_RS09360 (WP_085912400.1, 119 aa)
- RplT, Ribosomal protein L20 (COG0292): Pdca_RS14650 (WP_085912172.1, 127 aa)
- RplU, Ribosomal protein L21 (COG0261): Pdca_RS23830 (WP_085913209.1, 101 aa)
- RplV, Ribosomal protein L22 (COG0091): Pdca_RS28900 (WP_085912595.1, 142 aa)
- RplW, Ribosomal protein L23 (COG0089): Pdca_RS28915 (WP_085912593.1, 99 aa)
- RplX, Ribosomal protein L24 (COG0198): Pdca_RS28870 (WP_085912693.1, 108 aa)
- RplY, Ribosomal protein L25 (general stress protein Ctc) (COG1825): Pdca_RS04870 (WP_085914717.1, 230 aa)
- RpmA, Ribosomal protein L27 (COG0211): Pdca_RS23825 (WP_085913210.1, 85 aa)
- RpmB, Ribosomal protein L28 (COG0227): Pdca_RS09105 (WP_085915702.1, 63 aa), Pdca_RS29130 (WP_085912559.1, 78 aa)
- RpmC, Ribosomal protein L29 (COG0255): Pdca_RS28885 (WP_085912598.1, 81 aa)
- RpmD, Ribosomal protein L30/L7E (COG1841): Pdca_RS28835 (WP_085912695.1, 61 aa)
- RpmE, Ribosomal protein L31 (COG0254): Pdca_RS12405 (WP_085914875.1, 83 aa), Pdca_RS27245 (WP_085910740.1, 73 aa)
- RpmF, Ribosomal protein L32 (COG0333): Pdca_RS09205 (WP_085912377.1, 60 aa), Pdca_RS29150 (WP_085912555.1, 56 aa)
- RpmG, Ribosomal protein L33 (COG0267): Pdca_RS29110 (WP_085912561.1, 55 aa), Pdca_RS29140 (WP_085912557.1, 55 aa)
- RpmH, Ribosomal protein L34 (COG0230): Pdca_RS33785 (WP_085915072.1, 45 aa)
- RpmI, Ribosomal protein L35 (COG0291): Pdca_RS14645 (WP_085912173.1, 64 aa)
- RpmJ, Ribosomal protein L36 (COG0257): Pdca_RS28790 (WP_010228516.1, 37 aa), Pdca_RS34120 (WP_085916765.1, 40 aa)
